Cytoskeleton organisation > microfilament network > actin-membrane compartment interaction > NET-type actin-membrane nexus protein families > actin-binding protein (NET2)
Lotus japonicus, MapMan bin assignment (MapMan store resource 543)

Identifier: 20.2.5.1.2
Parent bin: Cytoskeleton organisation > microfilament network > actin-membrane compartment interaction > NET-type actin-membrane nexus protein families

Genes assigned to this bin (4):
- lotjagi4g1v0161100
- lotjagi2g1v0327800
- lotjagi1g1v0345600
- lotjagi1g1v0136900
